# Two-component system - Megamonas funiformis
KEGG pathway mfun02020
Organism: Megamonas funiformis (Prokaryotes > Bacteria > other Bacillota > Megamonas)
Derived from the reference map by orthology, which does not show that the pathway is active here.
Class: Environmental Information Processing > Signal transduction

Two-component signal transduction systems enable bacteria to sense, respond, and adapt to changes in their environment or in their intracellular state. Each two-component system consists of a sensor protein-histidine kinase (HK) and a response regulator (RR). In the prototypical two-component pathway, the sensor HK phosphorylates its own conserved His residue in response to a signal(s) in the environment. Subsequently, the phosphoryl group of HK is transferred onto a specific Asp residue on the RR. The activated RR can then effect changes in cellular physiology, often by regulating gene expression. Two-component pathways thus often enable cells to sense and respond to stimuli by inducing changes in transcription.

## Interactions and regulation (reference wiring, genes placed by orthology)
Orthophosphate is linked to GXM21_01010 [phoR] (relation type not given).
GXM21_01010 [phoR] activates GXM21_09120 [phoB1]/GXM21_01015 [phoB1] by phosphorylation.
Potassium cation activates GXM21_12190 [kdpD].
GXM21_12190 [kdpD] activates GXM21_12185 [kdpE] by phosphorylation.
GXM21_12185 [kdpE] induces expression of kdpA, kdpB and kdpC.
GXM21_12115 [arlS] activates GXM21_12110 [arlR] by phosphorylation.

## Genes
GXM21_01010: PAS domain-containing protein [K07636; EC 2.7.13.3]
GXM21_09120: response regulator transcription factor [K07658]
GXM21_01015: response regulator transcription factor [K07658]
GXM21_10770: phosphate ABC transporter substrate-binding protein [K02040]
GXM21_11365: PDZ domain-containing protein [K04771; EC 3.4.21.107]
GXM21_12190: sensor histidine kinase KdpD [K07646; EC 2.7.13.3]
GXM21_12185: response regulator transcription factor [K07667]
kdpA (GXM21_12205): potassium-transporting ATPase subunit KdpA [K01546]
kdpB (GXM21_12200): potassium-transporting ATPase subunit KdpB [K01547; EC 7.2.2.6]
kdpC (GXM21_12195): potassium-transporting ATPase subunit KdpC [K01548]
dnaA (GXM21_00005): chromosomal replication initiator protein DnaA [K02313]
GXM21_11545: HAMP domain-containing histidine kinase [K14982; EC 2.7.13.3]
GXM21_02465: HAMP domain-containing histidine kinase [K14982; EC 2.7.13.3]
GXM21_12115: HAMP domain-containing protein [K18940; EC 2.7.13.3]
GXM21_12110: response regulator transcription factor [K18941]
GXM21_02765: anaerobic C4-dicarboxylate transporter [K07792]
GXM21_11320: P-II family nitrogen regulator [K04751]
GXM21_05270: glutamine synthetase [K01915; EC 6.3.1.2]
rpoN (GXM21_12075): RNA polymerase factor sigma-54 [K03092]
GXM21_00385: hydrogenase small subunit [K06282; EC 1.12.99.6]
GXM21_00390: nickel-dependent hydrogenase large subunit [K06281; EC 1.12.99.6]
cybH (GXM21_00395): Ni/Fe-hydrogenase, b-type cytochrome subunit [K03620]
GXM21_01085: cytochrome ubiquinol oxidase subunit I [K00425; EC 7.1.1.7]
cydB (GXM21_01090): cytochrome d ubiquinol oxidase subunit II [K00426; EC 7.1.1.7]
GXM21_02490: TolC family protein [K12340]
GXM21_11300: polysaccharide export protein [K01991]
GXM21_12140: low molecular weight phosphotyrosine protein phosphatase [K25307; EC 3.1.3.48]
wecB (GXM21_09625): UDP-N-acetylglucosamine 2-epimerase (non-hydrolyzing) [K01791; EC 5.1.3.14]
GXM21_02300: endoglucanase [K01179; EC 3.2.1.4]
